EMBL GEMs Chlorogloeopsis fritschii PCC 6912: Murein Recycling
Organism: Chlorogloeopsis fritschii PCC 6912
30 reactions and 20 genes.
The model file names no subsystems; reactions are grouped by the subsystem or pathway that their identifiers have in BiGG, VMH, KEGG or MetaCyc, so a group may be only a fragment of its pathway.

reaction | equation | compartment | EC | gene rule | PMID
ALAALAD: D-alanine-D-alanine dipeptidase | D-Alanyl-D-alanine + H2O → 2 D-Alanine | cytosol | 3.4.13.22 | WP_016876597.1 | -
MDDEP3pp: Murein D,D-endopeptidase (murein5px4p) (periplasm) | H2O + Two disacharide linked murein units, pentapeptide crosslinked tetrapeptide (A2pm->D-ala) (middle of chain) → Two linked disacharide pentapeptide and tetrapeptide murein units (uncrosslinked, middle of chain) | periplasm | - | WP_016874562.1 or WP_016874860.1 | -
MDDEP4pp: Murein D,D-endopeptidase (murein4px4px4p) (periplasm) | H2O + Three disacharide linked murein units (tetrapeptide crosslinked tetrapeptide (A2pm->D-ala) & tetrapeptide corsslinked tetrapeptide (A2pm->D-ala)) (middle of chain) → Three disacharide linked murein units (tetrapeptide crosslinked tetrapeptide (A2pm->D-ala), one uncrosslinked tetrapaptide) (middle of chain) | periplasm | - | WP_016874562.1 or WP_016874860.1 | -
MLTGY4pp: Murein lytic transglycosylase (murein4px4p4p) (periplasm) | Three disacharide linked murein units (tetrapeptide crosslinked tetrapeptide (A2pm->D-ala), one uncrosslinked tetrapaptide) (middle of chain) → N-Acetyl-D-glucosamine(anhydrous)N-Acetylmuramyl-tetrapeptide + Two disacharide linked murein units, tetrapeptide corsslinked tetrapeptide (A2pm->D-ala) (middle of chain) | periplasm | - | WP_016878400.1 or WP_016878943.1 | -
AGM4PApp: N-Acetyl-D-glucosamine(anhydrous)N-Acetylmuramyl-tetrapeptide amidase (periplasm) | N-Acetyl-D-glucosamine(anhydrous)N-Acetylmuramyl-tetrapeptide + H2O → L-alanine-D-glutamate-meso-2,6-diaminoheptanedioate-D-alanine + N-Acetyl-D-glucosamine(anhydrous)N-Acetylmuramic acid | periplasm | - | WP_016873462.1 or WP_016878177.1 | -
4PEPTabcpp: Tetrapeptide (LalaDgluMdapDala) transport via ABC system (periplasm) | ATP [cytosol] + H2O [cytosol] + L-alanine-D-glutamate-meso-2,6-diaminoheptanedioate-D-alanine [periplasm] → L-alanine-D-glutamate-meso-2,6-diaminoheptanedioate-D-alanine [cytosol] + ADP [cytosol] + H+ [cytosol] + Phosphate [cytosol] | several | - | - | -
4PCP: Tetrapeptide L,D-carboxypeptidase | L-alanine-D-glutamate-meso-2,6-diaminoheptanedioate-D-alanine + H2O → L-alanine-D-glutamate-meso-2,6-diaminoheptanedioate + D-Alanine | cytosol | - | WP_016873945.1 | -
UM3PL: UDP-N-acetylmuramate:L-alanyl-gamma-D-glutamyl-meso-diaminopimelate ligase | L-alanine-D-glutamate-meso-2,6-diaminoheptanedioate + ATP + UDP-N-acetylmuramate → ADP + H+ + Phosphate + UDP-N-acetylmuramoyl-L-alanyl-D-gamma-glutamyl-meso-2,6-diaminopimelate | cytosol | - | - | -
AGMt2pp: GlcNAc-anhMurNAc transport in via proton symport (periplasm) | N-Acetyl-D-glucosamine(anhydrous)N-Acetylmuramic acid [periplasm] + H+ [periplasm] → N-Acetyl-D-glucosamine(anhydrous)N-Acetylmuramic acid [cytosol] + H+ [cytosol] | several | - | WP_016876081.1 | -
AGMH: N-Acetyl-D-glucosamine(anhydrous)N-Acetylmuramyl beta -1,4-N-acetylglucosaminidase | N-Acetyl-D-glucosamine(anhydrous)N-Acetylmuramic acid + H2O → N-Acetyl-D-glucosamine + 1,6-anhydrous-N-Acetylmuramate | cytosol | - | WP_016872776.1 or WP_016875941.1 or WP_016878249.1 or WP_016878775.1 | -
ACGAMK: N-acetylglucosamine kinase | N-Acetyl-D-glucosamine + ATP → N-Acetyl-D-glucosamine 6-phosphate + ADP + H+ | cytosol | 2.7.1.59 | - | -
ANHMK: 1,6-anhydrous-N-Acetylmuramate kinase | 1,6-anhydrous-N-Acetylmuramate + ATP + H2O → N-acetylmuramate 6-phosphate + ADP + H+ | cytosol | - | WP_016872726.1 | -
AGM4Pt2pp: GlcNAc-anhMurNAc tetrapeptide transport in via proton symport (periplasm) | N-Acetyl-D-glucosamine(anhydrous)N-Acetylmuramyl-tetrapeptide [periplasm] + H+ [periplasm] → N-Acetyl-D-glucosamine(anhydrous)N-Acetylmuramyl-tetrapeptide [cytosol] + H+ [cytosol] | several | - | WP_016876081.1 | -
AGM4PA: N-Acetyl-D-glucosamine(anhydrous)N-Acetylmuramyl-tetrapeptide amidase | N-Acetyl-D-glucosamine(anhydrous)N-Acetylmuramyl-tetrapeptide + H2O → L-alanine-D-glutamate-meso-2,6-diaminoheptanedioate-D-alanine + N-Acetyl-D-glucosamine(anhydrous)N-Acetylmuramic acid | cytosol | - | WP_016876341.1 or WP_016878177.1 | -
AGM4PCP: N-Acetyl-D-glucosamine(anhydrous)N-Acetylmuramyl-tetrapeptide L,D-carboxypeptidase | N-Acetyl-D-glucosamine(anhydrous)N-Acetylmuramyl-tetrapeptide + H2O → D-Alanine + N-Acetyl-D-glucosamine(anhydrous)N-Acetylmuramyl-tripeptide | cytosol | - | WP_016873945.1 | -
AGM3PA: N-Acetyl-D-glucosamine(anhydrous)N-Acetylmuramyl-tripeptide amidase | N-Acetyl-D-glucosamine(anhydrous)N-Acetylmuramyl-tripeptide + H2O → L-alanine-D-glutamate-meso-2,6-diaminoheptanedioate + N-Acetyl-D-glucosamine(anhydrous)N-Acetylmuramic acid | cytosol | - | WP_016876341.1 or WP_016878177.1 | -
AGM3PH: N-Acetyl-D-glucosamine(anhydrous)N-Acetylmuramyl-tripeptide beta -1,4-N-acetylglucosaminidase | N-Acetyl-D-glucosamine(anhydrous)N-Acetylmuramyl-tripeptide + H2O → N-Acetyl-D-glucosamine + 1,6-anhydrous-N-Acetylmuramyl-tripeptide | cytosol | - | WP_016872776.1 or WP_016875941.1 or WP_016878249.1 or WP_016878775.1 | -
AM3PA: Anhydrous-N-Acetylmuramyl-tripeptide amidase | 1,6-anhydrous-N-Acetylmuramyl-tripeptide + H2O → L-alanine-D-glutamate-meso-2,6-diaminoheptanedioate + 1,6-anhydrous-N-Acetylmuramate | cytosol | - | WP_016876341.1 or WP_016878177.1 | -
AGM4PH: N-Acetyl-D-glucosamine(anhydrous)N-Acetylmuramyl-tetrapeptide beta -1,4-N-acetylglucosaminidase | N-Acetyl-D-glucosamine(anhydrous)N-Acetylmuramyl-tetrapeptide + H2O → N-Acetyl-D-glucosamine + 1,6-anhydrous-N-Acetylmuramyl-tetrapeptide | cytosol | - | WP_016872776.1 or WP_016875941.1 or WP_016878249.1 or WP_016878775.1 | -
AM4PA: Anhydrous-N-Acetylmuramyl-tetrapeptide amidase | 1,6-anhydrous-N-Acetylmuramyl-tetrapeptide + H2O → L-alanine-D-glutamate-meso-2,6-diaminoheptanedioate-D-alanine + 1,6-anhydrous-N-Acetylmuramate | cytosol | - | WP_016876341.1 or WP_016878177.1 | -
AM4PCP: Anhydrous-N-Acetylmuramyl-tetrapeptide L,D-carboxypeptidase | 1,6-anhydrous-N-Acetylmuramyl-tetrapeptide + H2O → D-Alanine + 1,6-anhydrous-N-Acetylmuramyl-tripeptide | cytosol | - | WP_016873945.1 | -
MDDEP1pp: Murein D,D-endopeptidase (murein4px4p) (periplasm) | H2O + Two disacharide linked murein units, tetrapeptide corsslinked tetrapeptide (A2pm->D-ala) (middle of chain) → Two linked disacharide tetrapeptide murein units (uncrosslinked, middle of chain) | periplasm | - | WP_016874562.1 or WP_016874860.1 | -
MLTGY1pp: Murein lytic transglycosylase (murein4p4p) (periplasm) | Two linked disacharide tetrapeptide murein units (uncrosslinked, middle of chain) → 2 N-Acetyl-D-glucosamine(anhydrous)N-Acetylmuramyl-tetrapeptide | periplasm | - | WP_016878400.1 or WP_016878943.1 | -
MLDEP1pp: Murein L,D-endopeptidase (murein3px3p) (periplasm) | H2O + Two disacharide linked murein units, tripeptide crosslinked tripeptide (A2pm->A2pm) (middle of chain) → Two linked disacharide tripeptide murein units (uncrosslinked, middle of chain) | periplasm | - | WP_016874729.1 or WP_016875313.1 or WP_016875424.1 or WP_016875425.1 or WP_016876542.1 | -
MLTGY3pp: Murein lytic transglycosylase (murein3p3p) (periplasm) | Two linked disacharide tripeptide murein units (uncrosslinked, middle of chain) → 2 N-Acetyl-D-glucosamine(anhydrous)N-Acetylmuramyl-tripeptide | periplasm | - | WP_016878400.1 or WP_016878943.1 | -
AGM3PApp: N-Acetyl-D-glucosamine(anhydrous)N-Acetylmuramyl-tripeptide amidase (periplasm) | N-Acetyl-D-glucosamine(anhydrous)N-Acetylmuramyl-tripeptide + H2O → L-alanine-D-glutamate-meso-2,6-diaminoheptanedioate + N-Acetyl-D-glucosamine(anhydrous)N-Acetylmuramic acid | periplasm | - | WP_016873462.1 or WP_016878177.1 | -
3PEPTabcpp: Tripeptide (LalaDgluMdap) transport via ABC system (periplasm) | ATP [cytosol] + H2O [cytosol] + L-alanine-D-glutamate-meso-2,6-diaminoheptanedioate [periplasm] → L-alanine-D-glutamate-meso-2,6-diaminoheptanedioate [cytosol] + ADP [cytosol] + H+ [cytosol] + Phosphate [cytosol] | several | - | - | -
AGM3Pt2pp: GlcNAc-anhMurNAc tripeptide transport in via proton symport (periplasm) | N-Acetyl-D-glucosamine(anhydrous)N-Acetylmuramyl-tripeptide [periplasm] + H+ [periplasm] → N-Acetyl-D-glucosamine(anhydrous)N-Acetylmuramyl-tripeptide [cytosol] + H+ [cytosol] | several | - | WP_016876081.1 | -
MLDEP2pp: Murein L,D-endopeptidase (murein5px3p) (periplasm) | H2O + Two disacharide linked murein units, pentapeptide corsslinked tripeptide (A2pm->A2pm) (middle of chain) → Two linked disacharide pentapeptide and tripeptide murein units (uncrosslinked, middle of chain) | periplasm | - | WP_016874729.1 or WP_016875313.1 or WP_016875424.1 or WP_016875425.1 or WP_016876542.1 | -
MLTGY2pp: Murein lytic transglycosylase (murein4p3p) (periplasm) | Two linked disacharide tetrapeptide and tripeptide murein units (uncrosslinked, middle of chain) → N-Acetyl-D-glucosamine(anhydrous)N-Acetylmuramyl-tripeptide + N-Acetyl-D-glucosamine(anhydrous)N-Acetylmuramyl-tetrapeptide | periplasm | - | WP_016878400.1 or WP_016878943.1 | -

Genes: WP_016873945.1, WP_016876341.1, WP_016878177.1, WP_016873462.1, WP_016872776.1, WP_016875941.1, WP_016878249.1, WP_016878775.1, WP_016876081.1, WP_016876597.1, WP_016872726.1, WP_016874562.1, WP_016874860.1, WP_016874729.1, WP_016875313.1, WP_016875424.1, WP_016875425.1, WP_016876542.1, WP_016878400.1, WP_016878943.1